# Nfyb
Organism: Rattus norvegicus (translated from human by orthology)
Identifier: A0A8I6B326

Regulation collected from pathway and interaction resources:
Tp53 (Cellular tumor antigen p53) inhibits Nfyb [HINT, HPRD, SPIKE; PMID 16959611, 23734815, 11096075, 15831478, 17145710]
Rnf4 activates Nfyb [SIGNOR; PMID 15496512]
Signalling regulators without a cited paper, each activates Nfyb: Rb1 [Wang]
Binding partners, no direction known: A6HTZ6 [HPRD, SPIKE; PMID 9668064, 16189514]; A6IAH9 [HuRI, IntAct; PMID 25416956, 32296183]; Cebpz [HPRD, Lit-BM-17; PMID 11306579]; Drap1 [HPRD, IntAct, SPIKE; PMID 16189514, 25416956, 16713569]; Ep300 [BioGRID, HINT, HPRD, SPIKE; PMID 9799238, 10075648]; Grb2 [SPIKE; PMID 20936779]; Myc [HPRD, Wang; PMID 11282029]; Nfya [BioGRID, CancerCellMap, Cui2007, HINT, HPRD, HuRI, IntAct, Lit-BM-17, NetPath, SPIKE, Wang; PMID 17098936, 8051128, 8754798, 15243141, 15831478, 16959611, 23332751, 31539186, 38470946, 25416956, 32296183, 12857729, 26496610, 17145710]; Nfyc [Cui2007, HINT, HPRD, HuRI, IntAct, Lit-BM-17, NetPath, SPIKE, Wang; PMID 12401788, 23332751, 26496610, 31539186, 33138093, 33961781, 38470946, 9388234, 20936779, 21988832, 32296183, 8754798, 17145710]; Tbp [HPRD, SPIKE; PMID 9153318, 16713569]; Ybx3 [HPRD, SPIKE; PMID 9442396, 16189514]